A KEGG organism pathway
Organism: Rathayibacter oskolensis (Prokaryotes > Bacteria > Actinomycetota > Rathayibacter)
Projected from a reference pathway through KEGG orthologs, so not all of it need apply to this organism.

Reactions:
- L-Asparagine => L-Aspartate. L-Asparagine + H2O <=> L-Aspartate + Ammonia (R00485, EC 3.5.1.1). Catalysed by L-asparaginase: Q0F99_05595.
- 3-Cyano-L-alanine => gamma-Glutamyl-beta-cyanoalanine. 3-Cyano-L-alanine + L-Glutamate <=> gamma-Glutamyl-beta-cyanoalanine + H2O (R03970, EC 2.3.2.2). Catalysed by gamma-glutamyltranspeptidase / glutathione hydrolase: ggt (Q0F99_10320).
- 3-Aminopropiononitrile => gamma-Glutamyl-beta-aminopropiononitrile. 3-Aminopropiononitrile + L-Glutamate <=> gamma-Glutamyl-beta-aminopropiononitrile + H2O (R03971, EC 2.3.2.2). Catalysed by gamma-glutamyltranspeptidase / glutathione hydrolase: ggt.
- Dhurrin => (S)-4-Hydroxymandelonitrile. Dhurrin + H2O <=> (S)-4-Hydroxymandelonitrile + beta-D-Glucose (R10035, EC 3.2.1.21). Catalysed by beta-glucosidase: Q0F99_06555, Q0F99_11545; beta-glucosidase: Q0F99_14505, Q0F99_14965.
- Prunasin => Mandelonitrile. Prunasin + H2O <=> Mandelonitrile + D-Glucose (R02558, EC 3.2.1.21). Catalysed by beta-glucosidase: Q0F99_06555, Q0F99_11545; beta-glucosidase: Q0F99_14505, Q0F99_14965.
- Amygdalin => Prunasin. Prunasin + D-Glucose <=> Amygdalin + H2O (R02985, EC 3.2.1.21). Catalysed by beta-glucosidase: Q0F99_06555, Q0F99_11545; beta-glucosidase: Q0F99_14505, Q0F99_14965.
- Lotaustralin => (2R)-2-Hydroxy-2-methylbutanenitrile. Lotaustralin + H2O <=> (2R)-2-Hydroxy-2-methylbutanenitrile + beta-D-Glucose (R10039, EC 3.2.1.21). Catalysed by beta-glucosidase: Q0F99_06555, Q0F99_11545; beta-glucosidase: Q0F99_14505, Q0F99_14965.
- Linamarin => Acetone cyanohydrin. Linamarin + H2O <=> Acetone cyanohydrin + beta-D-Glucose (R10040, EC 3.2.1.21). Catalysed by beta-glucosidase: Q0F99_06555, Q0F99_11545; beta-glucosidase: Q0F99_14505, Q0F99_14965.

This pathway is Cyanoamino acid metabolism - Rathayibacter oskolensis.
KEGG pathway roe00460
Class: Metabolism > Metabolism of other amino acids
